Organism: Amphritea atlantica. Proteins placed by automatic annotation (unreviewed entries).

Sub-pathway: pyridoxal 5'-phosphate from pyridoxine 5'-phosphate
Step 1 of 1: pyridoxal 5'-phosphate synthase (EC 1.4.3.5). Genes: pdxH (SAMN03080615_03691, A0A1H9KY63)
  pyridoxine 5'-phosphate + O2 = pyridoxal 5'-phosphate + H2O2 [RHEA:15149]
  pyridoxamine 5'-phosphate + O2 + H2O = pyridoxal 5'-phosphate + H2O2 + NH4(+) [RHEA:15817]

Pathway: pyridoxal 5'-phosphate salvage (cofactor metabolism) in Amphritea atlantica.
